# Rsa1.0_00126.1_g00014.1 targets

Organism: Raphanus sativus
Source: PlantRegMap
Method: promoter motif matches that lie in conserved elements or pass the FunTFBS conservation filter

Targets with a functional binding site (FunTFBS) (219):
Rsa1.0_00055.1_g00061.1 Rsa1.0_00417.1_g00035.1 Rsa1.0_03567.1_g00005.1 Rsa1.0_00577.1_g00021.1 Rsa1.0_00205.1_g00040.1 Rsa1.0_01530.1_g00006.1 Rsa1.0_00067.1_g00008.1 Rsa1.0_01867.1_g00002.1 Rsa1.0_06699.1_g00001.1 Rsa1.0_05038.1_g00001.1 Rsa1.0_00019.1_g00027.1 Rsa1.0_00484.1_g00020.1 Rsa1.0_00250.1_g00014.1 Rsa1.0_00161.1_g00008.1 Rsa1.0_00730.1_g00004.1 Rsa1.0_03249.1_g00008.1 Rsa1.0_04651.1_g00002.1 Rsa1.0_00193.1_g00029.1 Rsa1.0_00238.1_g00011.1 Rsa1.0_01204.1_g00002.1 Rsa1.0_00084.1_g00013.1 Rsa1.0_02991.1_g00009.1 Rsa1.0_00123.1_g00024.1 Rsa1.0_00322.1_g00001.1 Rsa1.0_00004.1_g00018.1
Rsa1.0_03264.1_g00008.1 Rsa1.0_02996.1_g00004.1 Rsa1.0_00048.1_g00014.1 Rsa1.0_00258.1_g00010.1 Rsa1.0_02079.1_g00010.1 Rsa1.0_00872.1_g00007.1 Rsa1.0_01182.1_g00013.1 Rsa1.0_00404.1_g00014.1 Rsa1.0_01879.1_g00001.1 Rsa1.0_00699.1_g00003.1 Rsa1.0_00079.1_g00038.1 Rsa1.0_00360.1_g00018.1 Rsa1.0_04315.1_g00002.1 Rsa1.0_00484.1_g00011.1 Rsa1.0_01076.1_g00009.1 Rsa1.0_01214.1_g00003.1 Rsa1.0_01001.1_g00006.1 Rsa1.0_00722.1_g00002.1 Rsa1.0_00056.1_g00052.1 Rsa1.0_00821.1_g00002.1 Rsa1.0_02489.1_g00001.1 Rsa1.0_00069.1_g00054.1 Rsa1.0_01081.1_g00027.1 Rsa1.0_01867.1_g00003.1 Rsa1.0_00730.1_g00003.1
Rsa1.0_00064.1_g00003.1 Rsa1.0_01656.1_g00002.1 Rsa1.0_04405.1_g00003.1 Rsa1.0_02873.1_g00002.1 Rsa1.0_00040.1_g00020.1 Rsa1.0_01569.1_g00002.1 Rsa1.0_00642.1_g00006.1 Rsa1.0_00224.1_g00028.1 Rsa1.0_00833.1_g00009.1 Rsa1.0_06996.1_g00002.1 Rsa1.0_00078.1_g00015.1 Rsa1.0_03303.1_g00004.1 Rsa1.0_00207.1_g00024.1 Rsa1.0_00087.1_g00095.1 Rsa1.0_00184.1_g00021.1 Rsa1.0_01005.1_g00003.1 Rsa1.0_03474.1_g00001.1 Rsa1.0_00253.1_g00013.1 Rsa1.0_03296.1_g00004.1 Rsa1.0_00832.1_g00006.1 Rsa1.0_00139.1_g00009.1 Rsa1.0_01180.1_g00006.1 Rsa1.0_01150.1_g00004.1 Rsa1.0_00333.1_g00016.1 Rsa1.0_00623.1_g00010.1
Rsa1.0_06784.1_g00002.1 Rsa1.0_00087.1_g00094.1 Rsa1.0_01106.1_g00003.1 Rsa1.0_03393.1_g00004.1 Rsa1.0_01749.1_g00006.1 Rsa1.0_00734.1_g00011.1 Rsa1.0_00027.1_g00029.1 Rsa1.0_04511.1_g00003.1 Rsa1.0_00411.1_g00015.1 Rsa1.0_01590.1_g00002.1 Rsa1.0_04405.1_g00002.1 Rsa1.0_00019.1_g00053.1 Rsa1.0_01019.1_g00001.1 Rsa1.0_02043.1_g00013.1 Rsa1.0_01609.1_g00009.1 Rsa1.0_02319.1_g00005.1 Rsa1.0_00171.1_g00021.1 Rsa1.0_01104.1_g00010.1 Rsa1.0_00034.1_g00016.1 Rsa1.0_00257.1_g00008.1 Rsa1.0_05740.1_g00001.1 Rsa1.0_03541.1_g00005.1 Rsa1.0_00194.1_g00003.1 Rsa1.0_02079.1_g00009.1 Rsa1.0_03598.1_g00003.1
Rsa1.0_00815.1_g00002.1 Rsa1.0_00195.1_g00029.1 Rsa1.0_00484.1_g00019.1 Rsa1.0_00821.1_g00003.1 Rsa1.0_00690.1_g00009.1 Rsa1.0_02991.1_g00008.1 Rsa1.0_00092.1_g00012.1 Rsa1.0_00380.1_g00024.1 Rsa1.0_05594.1_g00002.1 Rsa1.0_01924.1_g00001.1 Rsa1.0_02605.1_g00001.1 Rsa1.0_00037.1_g00035.1 Rsa1.0_00475.1_g00008.1 Rsa1.0_01462.1_g00006.1 Rsa1.0_01867.1_g00008.1 Rsa1.0_01182.1_g00014.1 Rsa1.0_03335.1_g00001.1 Rsa1.0_05219.1_g00001.1 Rsa1.0_00602.1_g00014.1 Rsa1.0_00472.1_g00018.1 Rsa1.0_05867.1_g00003.1 Rsa1.0_00628.1_g00002.1 Rsa1.0_00382.1_g00014.1 Rsa1.0_00628.1_g00003.1 Rsa1.0_00067.1_g00009.1
Rsa1.0_03638.1_g00005.1 Rsa1.0_02479.1_g00001.1 Rsa1.0_00161.1_g00009.1 Rsa1.0_02327.1_g00003.1 Rsa1.0_00101.1_g00048.1 Rsa1.0_02092.1_g00001.1 Rsa1.0_00101.1_g00049.1 Rsa1.0_00092.1_g00076.1 Rsa1.0_01506.1_g00003.1 Rsa1.0_03383.1_g00003.1 Rsa1.0_03280.1_g00008.1 Rsa1.0_02586.1_g00004.1 Rsa1.0_02881.1_g00003.1 Rsa1.0_00289.1_g00002.1 Rsa1.0_00017.1_g00033.1 Rsa1.0_01772.1_g00003.1 Rsa1.0_00123.1_g00050.1 Rsa1.0_00027.1_g00030.1 Rsa1.0_02858.1_g00007.1 Rsa1.0_00577.1_g00001.1 Rsa1.0_00389.1_g00017.1 Rsa1.0_00383.1_g00001.1 Rsa1.0_04116.1_g00001.1 Rsa1.0_03314.1_g00004.1 Rsa1.0_00300.1_g00017.1
Rsa1.0_02673.1_g00007.1 Rsa1.0_00047.1_g00032.1 Rsa1.0_01771.1_g00001.1 Rsa1.0_00124.1_g00030.1 Rsa1.0_00047.1_g00033.1 Rsa1.0_01960.1_g00007.1 Rsa1.0_00542.1_g00017.1 Rsa1.0_01717.1_g00007.1 Rsa1.0_00151.1_g00018.1 Rsa1.0_00214.1_g00019.1 Rsa1.0_02298.1_g00005.1 Rsa1.0_03028.1_g00002.1 Rsa1.0_02506.1_g00002.1 Rsa1.0_00299.1_g00008.1 Rsa1.0_00399.1_g00018.1 Rsa1.0_00041.1_g00008.1 Rsa1.0_01001.1_g00005.1 Rsa1.0_01933.1_g00001.1 Rsa1.0_02155.1_g00007.1 Rsa1.0_00539.1_g00001.1 Rsa1.0_01198.1_g00003.1 Rsa1.0_00016.1_g00110.1 Rsa1.0_02744.1_g00004.1 Rsa1.0_00205.1_g00039.1 Rsa1.0_00236.1_g00014.1
Rsa1.0_00636.1_g00010.1 Rsa1.0_01076.1_g00010.1 Rsa1.0_00844.1_g00006.1 Rsa1.0_06825.1_g00001.1 Rsa1.0_01556.1_g00002.1 Rsa1.0_00471.1_g00021.1 Rsa1.0_01613.1_g00012.1 Rsa1.0_01777.1_g00002.1 Rsa1.0_01236.1_g00008.1 Rsa1.0_00654.1_g00007.1 Rsa1.0_03541.1_g00004.1 Rsa1.0_00417.1_g00034.1 Rsa1.0_00239.1_g00017.1 Rsa1.0_01867.1_g00007.1 Rsa1.0_02772.1_g00005.1 Rsa1.0_00015.1_g00082.1 Rsa1.0_02392.1_g00005.1 Rsa1.0_03713.1_g00003.1 Rsa1.0_00382.1_g00030.1 Rsa1.0_05013.1_g00002.1 Rsa1.0_03337.1_g00004.1 Rsa1.0_00017.1_g00034.1 Rsa1.0_00026.1_g00019.1 Rsa1.0_00289.1_g00003.1 Rsa1.0_01530.1_g00008.1
Rsa1.0_00092.1_g00074.1 Rsa1.0_00019.1_g00028.1 Rsa1.0_03972.1_g00004.1 Rsa1.0_04876.1_g00002.1 Rsa1.0_01867.1_g00009.1 Rsa1.0_00040.1_g00019.1 Rsa1.0_00583.1_g00016.1 Rsa1.0_01462.1_g00007.1 Rsa1.0_00636.1_g00009.1 Rsa1.0_00055.1_g00043.1 Rsa1.0_02655.1_g00005.1 Rsa1.0_00324.1_g00004.1 Rsa1.0_01965.1_g00005.1 Rsa1.0_00414.1_g00022.1 Rsa1.0_00827.1_g00009.1 Rsa1.0_00087.1_g00025.1 Rsa1.0_00194.1_g00002.1 Rsa1.0_00389.1_g00018.1 Rsa1.0_00678.1_g00018.1

Targets with a motif in a conserved element (428):
Rsa1.0_02074.1_g00005.1, Rsa1.0_00867.1_g00014.1, Rsa1.0_05620.1_g00002.1, Rsa1.0_05951.1_g00002.1, Rsa1.0_00533.1_g00009.1, Rsa1.0_02867.1_g00005.1, Rsa1.0_02984.1_g00003.1, Rsa1.0_02854.1_g00004.1, Rsa1.0_01448.1_g00011.1, Rsa1.0_00092.1_g00025.1, Rsa1.0_00224.1_g00030.1, Rsa1.0_00406.1_g00012.1, Rsa1.0_00197.1_g00022.1, Rsa1.0_00671.1_g00010.1, Rsa1.0_02128.1_g00006.1, Rsa1.0_03976.1_g00002.1, Rsa1.0_00016.1_g00097.1, Rsa1.0_01651.1_g00001.1, Rsa1.0_02197.1_g00002.1, Rsa1.0_00092.1_g00036.1, Rsa1.0_00050.1_g00019.1, Rsa1.0_01517.1_g00002.1, Rsa1.0_00816.1_g00034.1, Rsa1.0_02975.1_g00001.1, Rsa1.0_00044.1_g00050.1,
Rsa1.0_00025.1_g00048.1, Rsa1.0_01488.1_g00007.1, Rsa1.0_02373.1_g00005.1, Rsa1.0_00449.1_g00012.1, Rsa1.0_01724.1_g00001.1, Rsa1.0_02567.1_g00002.1, Rsa1.0_00576.1_g00020.1, Rsa1.0_04863.1_g00003.1, Rsa1.0_01058.1_g00005.1, Rsa1.0_00318.1_g00021.1, Rsa1.0_01113.1_g00003.1, Rsa1.0_00556.1_g00026.1, Rsa1.0_02030.1_g00008.1, Rsa1.0_00709.1_g00011.1, Rsa1.0_02213.1_g00005.1, Rsa1.0_03632.1_g00001.1, Rsa1.0_00908.1_g00001.1, Rsa1.0_05729.1_g00001.1, Rsa1.0_01078.1_g00010.1, Rsa1.0_00057.1_g00002.1, Rsa1.0_01058.1_g00004.1, Rsa1.0_02672.1_g00006.1, Rsa1.0_00755.1_g00004.1, Rsa1.0_00307.1_g00011.1, Rsa1.0_02733.1_g00005.1,
Rsa1.0_00067.1_g00035.1, Rsa1.0_00131.1_g00071.1, Rsa1.0_02204.1_g00008.1, Rsa1.0_00635.1_g00009.1, Rsa1.0_00269.1_g00045.1, Rsa1.0_06171.1_g00001.1, Rsa1.0_01322.1_g00003.1, Rsa1.0_02178.1_g00005.1, Rsa1.0_04691.1_g00002.1, Rsa1.0_02914.1_g00002.1, Rsa1.0_00168.1_g00019.1, Rsa1.0_00020.1_g00022.1, Rsa1.0_00064.1_g00050.1, Rsa1.0_00190.1_g00033.1, Rsa1.0_01674.1_g00016.1, Rsa1.0_05395.1_g00002.1, Rsa1.0_00036.1_g00033.1, Rsa1.0_04576.1_g00001.1, Rsa1.0_02779.1_g00001.1, Rsa1.0_06602.1_g00002.1, Rsa1.0_01883.1_g00002.1, Rsa1.0_04101.1_g00001.1, Rsa1.0_02707.1_g00003.1, Rsa1.0_05586.1_g00001.1, Rsa1.0_02946.1_g00003.1,
Rsa1.0_00047.1_g00027.1, Rsa1.0_00118.1_g00019.1, Rsa1.0_00089.1_g00027.1, Rsa1.0_00491.1_g00014.1, Rsa1.0_00222.1_g00022.1, Rsa1.0_01569.1_g00006.1, Rsa1.0_01878.1_g00005.1, Rsa1.0_06102.1_g00001.1, Rsa1.0_04747.1_g00001.1, Rsa1.0_00270.1_g00003.1, Rsa1.0_00162.1_g00005.1, Rsa1.0_01801.1_g00003.1, Rsa1.0_00582.1_g00006.1, Rsa1.0_00309.1_g00001.1, Rsa1.0_03475.1_g00002.1, Rsa1.0_00040.1_g00059.1, Rsa1.0_00389.1_g00016.1, Rsa1.0_00031.1_g00034.1, Rsa1.0_00825.1_g00004.1, Rsa1.0_00114.1_g00016.1, Rsa1.0_00361.1_g00009.1, Rsa1.0_00135.1_g00031.1, Rsa1.0_00346.1_g00010.1, Rsa1.0_03134.1_g00008.1, Rsa1.0_02087.1_g00005.1,
Rsa1.0_01899.1_g00003.1, Rsa1.0_01310.1_g00010.1, Rsa1.0_00747.1_g00006.1, Rsa1.0_00269.1_g00015.1, Rsa1.0_04954.1_g00001.1, Rsa1.0_05603.1_g00003.1, Rsa1.0_00582.1_g00005.1, Rsa1.0_00042.1_g00010.1, Rsa1.0_00034.1_g00035.1, Rsa1.0_02558.1_g00002.1, Rsa1.0_00273.1_g00034.1, Rsa1.0_03861.1_g00003.1, Rsa1.0_03820.1_g00003.1, Rsa1.0_00141.1_g00026.1, Rsa1.0_02253.1_g00008.1, Rsa1.0_02949.1_g00001.1, Rsa1.0_03104.1_g00002.1, Rsa1.0_03631.1_g00006.1, Rsa1.0_02584.1_g00004.1, Rsa1.0_01294.1_g00006.1, Rsa1.0_01170.1_g00015.1, Rsa1.0_03463.1_g00004.1, Rsa1.0_01448.1_g00006.1, Rsa1.0_04400.1_g00002.1, Rsa1.0_00366.1_g00010.1,
Rsa1.0_01077.1_g00003.1, Rsa1.0_00092.1_g00022.1, Rsa1.0_00073.1_g00011.1, Rsa1.0_00083.1_g00034.1, Rsa1.0_00036.1_g00034.1, Rsa1.0_00203.1_g00012.1, Rsa1.0_00807.1_g00012.1, Rsa1.0_01142.1_g00001.1, Rsa1.0_05428.1_g00001.1, Rsa1.0_06340.1_g00002.1, Rsa1.0_00050.1_g00024.1, Rsa1.0_00006.1_g00053.1, Rsa1.0_05545.1_g00001.1, Rsa1.0_00097.1_g00033.1, Rsa1.0_00875.1_g00013.1, Rsa1.0_02928.1_g00001.1, Rsa1.0_00087.1_g00017.1, Rsa1.0_02275.1_g00001.1, Rsa1.0_01237.1_g00003.1, Rsa1.0_01924.1_g00004.1, Rsa1.0_04954.1_g00003.1, Rsa1.0_01007.1_g00004.1, Rsa1.0_02557.1_g00001.1, Rsa1.0_00825.1_g00005.1, Rsa1.0_00065.1_g00032.1,
Rsa1.0_01222.1_g00010.1, Rsa1.0_00079.1_g00046.1, Rsa1.0_01965.1_g00006.1, Rsa1.0_04576.1_g00002.1, Rsa1.0_00556.1_g00042.1, Rsa1.0_00171.1_g00020.1, Rsa1.0_00697.1_g00003.1, Rsa1.0_00779.1_g00006.1, Rsa1.0_00098.1_g00012.1, Rsa1.0_00040.1_g00023.1, Rsa1.0_02319.1_g00006.1, Rsa1.0_02224.1_g00001.1, Rsa1.0_01157.1_g00009.1, Rsa1.0_00030.1_g00057.1, Rsa1.0_00187.1_g00006.1, Rsa1.0_00055.1_g00060.1, Rsa1.0_01747.1_g00007.1, Rsa1.0_00890.1_g00016.1, Rsa1.0_06807.1_g00003.1, Rsa1.0_04022.1_g00001.1, Rsa1.0_00215.1_g00009.1, Rsa1.0_00016.1_g00003.1, Rsa1.0_01183.1_g00008.1, Rsa1.0_00157.1_g00012.1, Rsa1.0_00473.1_g00013.1,
Rsa1.0_04055.1_g00002.1, Rsa1.0_00178.1_g00024.1, Rsa1.0_00012.1_g00009.1, Rsa1.0_03205.1_g00002.1, Rsa1.0_00092.1_g00026.1, Rsa1.0_01142.1_g00007.1, Rsa1.0_06092.1_g00004.1, Rsa1.0_03100.1_g00001.1, Rsa1.0_01472.1_g00008.1, Rsa1.0_00277.1_g00012.1, Rsa1.0_00069.1_g00045.1, Rsa1.0_03018.1_g00004.1, Rsa1.0_01172.1_g00011.1, Rsa1.0_00167.1_g00008.1, Rsa1.0_00944.1_g00008.1, Rsa1.0_02035.1_g00005.1, Rsa1.0_00479.1_g00013.1, Rsa1.0_00291.1_g00008.1, Rsa1.0_00273.1_g00009.1, Rsa1.0_02181.1_g00004.1, Rsa1.0_00410.1_g00006.1, Rsa1.0_00178.1_g00022.1, Rsa1.0_04317.1_g00002.1, Rsa1.0_03382.1_g00004.1, Rsa1.0_00837.1_g00012.1,
Rsa1.0_02068.1_g00011.1, Rsa1.0_00286.1_g00003.1, Rsa1.0_00017.1_g00068.1, Rsa1.0_01638.1_g00001.1, Rsa1.0_01335.1_g00007.1, Rsa1.0_02041.1_g00010.1, Rsa1.0_01453.1_g00008.1, Rsa1.0_03107.1_g00004.1, Rsa1.0_00053.1_g00006.1, Rsa1.0_00934.1_g00009.1, Rsa1.0_00240.1_g00005.1, Rsa1.0_01225.1_g00006.1, Rsa1.0_00111.1_g00031.1, Rsa1.0_00782.1_g00001.1, Rsa1.0_00067.1_g00020.1, Rsa1.0_00024.1_g00018.1, Rsa1.0_00363.1_g00004.1, Rsa1.0_00685.1_g00005.1, Rsa1.0_00219.1_g00001.1, Rsa1.0_00052.1_g00015.1, Rsa1.0_00006.1_g00052.1, Rsa1.0_02006.1_g00007.1, Rsa1.0_01457.1_g00003.1, Rsa1.0_00108.1_g00049.1, Rsa1.0_01899.1_g00006.1,
Rsa1.0_02698.1_g00007.1, Rsa1.0_02340.1_g00007.1, Rsa1.0_01881.1_g00005.1, Rsa1.0_00017.1_g00148.1, Rsa1.0_00193.1_g00016.1, Rsa1.0_01478.1_g00001.1, Rsa1.0_00064.1_g00011.1, Rsa1.0_03342.1_g00005.1, Rsa1.0_00223.1_g00004.1, Rsa1.0_01984.1_g00006.1, Rsa1.0_00566.1_g00007.1, Rsa1.0_01930.1_g00002.1, Rsa1.0_00749.1_g00017.1, Rsa1.0_01905.1_g00005.1, Rsa1.0_01789.1_g00007.1, Rsa1.0_01749.1_g00001.1, Rsa1.0_00271.1_g00012.1, Rsa1.0_00344.1_g00006.1, Rsa1.0_01048.1_g00008.1, Rsa1.0_04288.1_g00003.1, Rsa1.0_00944.1_g00007.1, Rsa1.0_00224.1_g00014.1, Rsa1.0_00071.1_g00029.1, Rsa1.0_01234.1_g00008.1, Rsa1.0_00453.1_g00013.1,
Rsa1.0_00017.1_g00140.1, Rsa1.0_00222.1_g00001.1, Rsa1.0_00128.1_g00051.1, Rsa1.0_00030.1_g00058.1, Rsa1.0_00465.1_g00007.1, Rsa1.0_00150.1_g00011.1, Rsa1.0_00260.1_g00001.1, Rsa1.0_02359.1_g00006.1, Rsa1.0_03284.1_g00001.1, Rsa1.0_03820.1_g00002.1, Rsa1.0_00346.1_g00013.1, Rsa1.0_01080.1_g00003.1, Rsa1.0_00072.1_g00025.1, Rsa1.0_00905.1_g00012.1, Rsa1.0_00476.1_g00025.1, Rsa1.0_00002.1_g00033.1, Rsa1.0_00676.1_g00003.1, Rsa1.0_01234.1_g00009.1, Rsa1.0_00698.1_g00009.1, Rsa1.0_00471.1_g00012.1, Rsa1.0_06930.1_g00001.1, Rsa1.0_01276.1_g00008.1, Rsa1.0_00093.1_g00033.1, Rsa1.0_00808.1_g00005.1, Rsa1.0_02658.1_g00001.1,
Rsa1.0_00928.1_g00003.1, Rsa1.0_00401.1_g00009.1, Rsa1.0_05922.1_g00001.1, Rsa1.0_00015.1_g00022.1, Rsa1.0_00213.1_g00019.1, Rsa1.0_01941.1_g00006.1, Rsa1.0_00037.1_g00028.1, Rsa1.0_00409.1_g00014.1, Rsa1.0_01747.1_g00005.1, Rsa1.0_02234.1_g00002.1, Rsa1.0_00131.1_g00066.1, Rsa1.0_00098.1_g00006.1, Rsa1.0_00104.1_g00014.1, Rsa1.0_02642.1_g00004.1, Rsa1.0_01310.1_g00001.1, Rsa1.0_01058.1_g00010.1, Rsa1.0_00159.1_g00011.1, Rsa1.0_02089.1_g00009.1, Rsa1.0_00064.1_g00002.1, Rsa1.0_03019.1_g00003.1, Rsa1.0_00014.1_g00009.1, Rsa1.0_00087.1_g00004.1, Rsa1.0_00055.1_g00056.1, Rsa1.0_00786.1_g00005.1, Rsa1.0_00382.1_g00010.1,
Rsa1.0_05052.1_g00001.1, Rsa1.0_00453.1_g00011.1, Rsa1.0_01418.1_g00003.1, Rsa1.0_00796.1_g00010.1, Rsa1.0_00384.1_g00006.1, Rsa1.0_00069.1_g00025.1, Rsa1.0_02201.1_g00006.1, Rsa1.0_00677.1_g00009.1, Rsa1.0_02200.1_g00004.1, Rsa1.0_00006.1_g00035.1, Rsa1.0_00556.1_g00003.1, Rsa1.0_04310.1_g00001.1, Rsa1.0_06549.1_g00001.1, Rsa1.0_06242.1_g00002.1, Rsa1.0_00751.1_g00006.1, Rsa1.0_00114.1_g00032.1, Rsa1.0_03204.1_g00001.1, Rsa1.0_01078.1_g00011.1, Rsa1.0_00759.1_g00005.1, Rsa1.0_00101.1_g00043.1, Rsa1.0_04848.1_g00001.1, Rsa1.0_00146.1_g00027.1, Rsa1.0_01747.1_g00008.1, Rsa1.0_02070.1_g00008.1, Rsa1.0_00893.1_g00007.1,
Rsa1.0_00679.1_g00012.1, Rsa1.0_01545.1_g00003.1, Rsa1.0_00047.1_g00028.1, Rsa1.0_00465.1_g00012.1, Rsa1.0_03010.1_g00004.1, Rsa1.0_00876.1_g00011.1, Rsa1.0_00449.1_g00008.1, Rsa1.0_07996.1_g00003.1, Rsa1.0_01369.1_g00002.1, Rsa1.0_00699.1_g00002.1, Rsa1.0_01674.1_g00013.1, Rsa1.0_03366.1_g00002.1, Rsa1.0_00308.1_g00008.1, Rsa1.0_00211.1_g00029.1, Rsa1.0_00129.1_g00024.1, Rsa1.0_00122.1_g00002.1, Rsa1.0_00206.1_g00008.1, Rsa1.0_00082.1_g00006.1, Rsa1.0_00635.1_g00006.1, Rsa1.0_00416.1_g00004.1, Rsa1.0_00244.1_g00003.1, Rsa1.0_00854.1_g00003.1, Rsa1.0_00039.1_g00018.1, Rsa1.0_00015.1_g00067.1, Rsa1.0_02074.1_g00006.1,
Rsa1.0_00017.1_g00007.1, Rsa1.0_01388.1_g00004.1, Rsa1.0_00282.1_g00018.1, Rsa1.0_00010.1_g00005.1, Rsa1.0_00092.1_g00085.1, Rsa1.0_00178.1_g00021.1, Rsa1.0_00422.1_g00020.1, Rsa1.0_03352.1_g00006.1, Rsa1.0_01692.1_g00002.1, Rsa1.0_01200.1_g00011.1, Rsa1.0_01144.1_g00005.1, Rsa1.0_00012.1_g00025.1, Rsa1.0_00585.1_g00012.1, Rsa1.0_00383.1_g00036.1, Rsa1.0_02082.1_g00005.1, Rsa1.0_01827.1_g00006.1, Rsa1.0_00183.1_g00013.1, Rsa1.0_00092.1_g00084.1, Rsa1.0_00062.1_g00025.1, Rsa1.0_00472.1_g00016.1, Rsa1.0_01337.1_g00008.1, Rsa1.0_01405.1_g00010.1, Rsa1.0_00236.1_g00019.1, Rsa1.0_00092.1_g00080.1, Rsa1.0_01153.1_g00004.1,
Rsa1.0_03149.1_g00002.1, Rsa1.0_02856.1_g00004.1, Rsa1.0_01085.1_g00009.1, Rsa1.0_00662.1_g00021.1, Rsa1.0_00016.1_g00067.1, Rsa1.0_00131.1_g00072.1, Rsa1.0_00030.1_g00042.1, Rsa1.0_00471.1_g00017.1, Rsa1.0_00006.1_g00054.1, Rsa1.0_00439.1_g00016.1, Rsa1.0_07996.1_g00004.1, Rsa1.0_03098.1_g00003.1, Rsa1.0_01247.1_g00007.1, Rsa1.0_00502.1_g00013.1, Rsa1.0_02248.1_g00002.1, Rsa1.0_02723.1_g00004.1, Rsa1.0_00472.1_g00015.1, Rsa1.0_00406.1_g00013.1, Rsa1.0_00324.1_g00006.1, Rsa1.0_01478.1_g00002.1, Rsa1.0_06056.1_g00003.1, Rsa1.0_00088.1_g00008.1, Rsa1.0_01350.1_g00001.1, Rsa1.0_02943.1_g00003.1, Rsa1.0_00829.1_g00003.1,
Rsa1.0_02946.1_g00002.1, Rsa1.0_00046.1_g00030.1, Rsa1.0_00118.1_g00020.1, Rsa1.0_04406.1_g00001.1, Rsa1.0_03342.1_g00004.1, Rsa1.0_04098.1_g00002.1, Rsa1.0_00251.1_g00017.1, Rsa1.0_00776.1_g00004.1, Rsa1.0_00409.1_g00015.1, Rsa1.0_00010.1_g00004.1, Rsa1.0_00303.1_g00003.1, Rsa1.0_02680.1_g00006.1, Rsa1.0_00974.1_g00010.1, Rsa1.0_00197.1_g00007.1, Rsa1.0_00736.1_g00014.1, Rsa1.0_00160.1_g00011.1, Rsa1.0_02854.1_g00003.1, Rsa1.0_05011.1_g00001.1, Rsa1.0_01587.1_g00006.1, Rsa1.0_00015.1_g00049.1, Rsa1.0_00111.1_g00055.1, Rsa1.0_00556.1_g00008.1, Rsa1.0_01505.1_g00003.1, Rsa1.0_06785.1_g00001.1, Rsa1.0_06113.1_g00002.1,
Rsa1.0_00759.1_g00004.1, Rsa1.0_03188.1_g00002.1, Rsa1.0_01355.1_g00006.1
